Organism: Methylosinus trichosporium OB3b. Proteins placed by automatic annotation (unreviewed entries).

Sub-pathway: L-leucine from 3-methyl-2-oxobutanoate
Step 1 of 4: 2-isopropylmalate synthase (EC 2.3.3.13). Genes: leuA (CQW49_13130, A0A2D2D151)
  3-methyl-2-oxobutanoate + acetyl-CoA + H2O = (2S)-2-isopropylmalate + CoA + H(+) [RHEA:21524]
Step 2 of 4: 3-isopropylmalate dehydratase (EC 4.2.1.33). Genes: leuD (CQW49_13290, A0A2D2D168), leuC (CQW49_15985, A0A2D2D2J4)
  (2R,3S)-3-isopropylmalate = (2S)-2-isopropylmalate [RHEA:32287]
Step 3 of 4: 3-isopropylmalate dehydrogenase (EC 1.1.1.85). Genes: leuB (CQW49_18925, A0A2D2D427)
  (2R,3S)-3-isopropylmalate + NAD(+) = 4-methyl-2-oxopentanoate + CO2 + NADH [RHEA:32271]
Step 4 of 4: branched-chain-amino-acid transaminase (EC 2.6.1.42). Genes: ilvE (CQW49_02780, A0A2D2CVX2)
  L-leucine + 2-oxoglutarate = 4-methyl-2-oxopentanoate + L-glutamate [RHEA:18321]
  L-isoleucine + 2-oxoglutarate = (S)-3-methyl-2-oxopentanoate + L-glutamate [RHEA:24801]
  L-valine + 2-oxoglutarate = 3-methyl-2-oxobutanoate + L-glutamate [RHEA:24813]

Pathway: L-leucine biosynthesis (amino-acid biosynthesis) in Methylosinus trichosporium OB3b.
